L-kynurenine degradation in Mystacornis crossleyi

Class: Amino-acid degradation. Proteins placed by automatic annotation (unreviewed entries).

Sub-pathway: kynurenate from L-kynurenine
Step 1 of 2: kynurenine--oxoglutarate transaminase (EC 2.6.1.7); cysteine-S-conjugate beta-lyase (EC 4.4.1.13); kynurenine--glyoxylate transaminase (EC 2.6.1.63). Genes: Kyat3 (MYSCRO_R04094, A0A7L2SFJ1)
  L-kynurenine + 2-oxoglutarate = kynurenate + L-glutamate + H2O [RHEA:65560]
  an S-substituted L-cysteine + H2O = a thiol + pyruvate + NH4(+) [RHEA:18121]
  L-kynurenine + glyoxylate = kynurenate + glycine + H2O [RHEA:65896]
  3-hydroxy-L-kynurenine + glyoxylate = xanthurenate + glycine + H2O [RHEA:65900]
